Transport, Outer Membrane Porin in Desulfatitalea tepidiphila S28bF
Subsystem of EMBL GEMs Desulfatitalea tepidiphila S28bF, a genome-scale metabolic model of Desulfatitalea tepidiphila S28bF. It holds 68 reactions and 4 genes.
The model file names no subsystems; reactions are grouped by the subsystem or pathway that their identifiers have in BiGG, VMH, KEGG or MetaCyc, so a group may be only a fragment of its pathway.

1. 3 hydroxyphenylacetic acid transport via diffusion extracellular to periplasm (3hoxpactex)
   3 Hydroxyphenylacetic acid [extracellular space] ⇌ 3 Hydroxyphenylacetic acid [periplasm]
   Genes: WP_054033976.1

2. Acetoacetate transport via diffusion (extracellular to periplasm) (ACACtex)
   Acetoacetate [extracellular space] ⇌ Acetoacetate [periplasm]

3. Acetate transport via diffusion (extracellular to periplasm) (ACtex)
   Acetate [extracellular space] ⇌ Acetate [periplasm]
   Genes: WP_054031343.1 or WP_083453482.1

4. L-arginine transport via diffusion (extracellular to periplasm) (ARGtex)
   L-Arginine [extracellular space] ⇌ L-Arginine [periplasm]

5. Arsenite transport via diffusion (extracellular to periplasm) (ASO3tex)
   Arsenite [extracellular space] ⇌ Arsenite [periplasm]

6. L-aspartate transport via diffusion (extracellular to periplasm) (ASPtex)
   L-Aspartate [extracellular space] ⇌ L-Aspartate [periplasm]

7. Butanesulfonate transport via diffusion (extracellular to periplasm) (BUTSO3tex)
   Butanesulfonate [extracellular space] ⇌ Butanesulfonate [periplasm]
   Genes: WP_054031343.1 or WP_083453482.1

8. Butyrate transport via diffusion (extracellular to periplasm) (BUTtex)
   Butyrate (n-C4:0) [extracellular space] ⇌ Butyrate (n-C4:0) [periplasm]
   Genes: WP_054031343.1 or WP_083453482.1

9. Calcium (Ca+2) transport via diffusion (extracellular to periplasm) (CA2tex), EC 3.6.3.8
   Calcium [extracellular space] ⇌ Calcium [periplasm]
   Genes: WP_054031343.1 or WP_083453482.1

10. Cadmium (Cd+2) transport via diffusion (extracellular to periplasm) (CD2tex)
   Cadmium [extracellular space] ⇌ Cadmium [periplasm]
   Genes: WP_054031343.1 or WP_083453482.1

11. Choline transport via diffusion (extracellular to periplasm) (CHLtex)
   Choline [extracellular space] ⇌ Choline [periplasm]

12. Chitobiose transport via diffusion (extracellular to periplasm) (CHTBStex)
   N,N'-diacetylchitobiose [extracellular space] ⇌ N,N'-diacetylchitobiose [periplasm]

13. Chloride (Cl-1) transport via diffusion (extracellular to periplasm) (CLtex)
   Chloride [extracellular space] ⇌ Chloride [periplasm]
   Genes: WP_054031343.1 or WP_083453482.1

14. CO2 transport via diffusion (extracellular to periplasm) (CO2tex)
   CO2 [extracellular space] ⇌ CO2 [periplasm]
   Genes: WP_054031343.1 or WP_083453482.1

15. Cobalt (Co+2) transport via diffusion (extracellular to periplasm) (COBALT2tex)
   Co2+ [extracellular space] ⇌ Co2+ [periplasm]
   Genes: WP_054031343.1 or WP_083453482.1

16. Copper (Cu+2) transport via diffusion (extracellular to periplasm) (CU2tex)
   Cu2+ [extracellular space] ⇌ Cu2+ [periplasm]
   Genes: WP_054031343.1 or WP_083453482.1

17. L-cysteine transport via diffusion (extracellular to periplasm) (CYStex)
   L-Cysteine [extracellular space] ⇌ L-Cysteine [periplasm]

18. Decanoate transport via diffusion (extracellular to periplasm) (DCAtex)
   Decanoate (n-C10:0) [extracellular space] ⇌ Decanoate (n-C10:0) [periplasm]

19. Ethanesulfonate transport via diffusion (extracellular to periplasm) (ETHSO3tex)
   Ethanesulfonate [extracellular space] ⇌ Ethanesulfonate [periplasm]
   Genes: WP_054031343.1 or WP_083453482.1

20. Ethanol transport via diffusion (extracellular to periplasm) (ETOHtex)
   Ethanol [extracellular space] ⇌ Ethanol [periplasm]
   Genes: WP_054031343.1 or WP_083453482.1

21. Iron (II) transport via diffusion (extracellular to periplasm) (FE2tex)
   Fe2+ [extracellular space] ⇌ Fe2+ [periplasm]
   Genes: WP_054031343.1 or WP_083453482.1

22. Iron (III) transport via diffusion (extracellular to periplasm) (FE3tex)
   Fe3+ [extracellular space] ⇌ Fe3+ [periplasm]
   Genes: WP_054031343.1 or WP_083453482.1

23. Formate transport via diffusion (extracellular to periplasm) (FORtex)
   Formate [extracellular space] ⇌ Formate [periplasm]
   Genes: WP_054031343.1 or WP_083453482.1

24. L-galactonate transport via diffusion (extracellular to periplasm) (GALCTNLtex)
   L-Galactonate [extracellular space] ⇌ L-Galactonate [periplasm]

25. D-glucuronat transport via diffusion (extracellular to periplasm) (GLCURtex)
   D-Glucuronate [extracellular space] ⇌ D-Glucuronate [periplasm]
   Genes: WP_054031343.1 or WP_083453482.1

26. Glycerol-3-phosphate transport via diffusion (extracellular to periplasm) (GLYC3Ptex)
   Glycerol 3-phosphate [extracellular space] ⇌ Glycerol 3-phosphate [periplasm]

27. Glycerol transport via diffusion (extracellular to periplasm) (GLYCtex)
   Glycerol [extracellular space] ⇌ Glycerol [periplasm]
   Genes: WP_054031343.1 or WP_083453482.1

28. Glycine transport via diffusion (extracellular to periplasm) (GLYtex)
   Glycine [extracellular space] ⇌ Glycine [periplasm]

29. H2O transport via diffusion (extracellular to periplasm) (H2Otex)
   H2O [extracellular space] ⇌ H2O [periplasm]
   Genes: WP_054031096.1 or WP_054031343.1 or WP_083453482.1 (can also be spontaneous)

30. H2s transport via diffusion (extracellular to periplasm) (H2Stex)
   Hydrogen sulfide [extracellular space] ⇌ Hydrogen sulfide [periplasm]

31. Hydrogen transport via diffusion (extracellular to periplasm) (H2tex)
   H2 [extracellular space] ⇌ H2 [periplasm]
   Genes: WP_054031343.1 or WP_083453482.1

32. L-histidine transport via diffusion (extracellular to periplasm) (HIStex)
   L-Histidine [extracellular space] ⇌ L-Histidine [periplasm]

33. Proton transport via diffusion (extracellular to periplasm) (Htex)
   H+ [extracellular space] ⇌ H+ [periplasm]
   Genes: WP_054031343.1 or WP_083453482.1

34. Hypoxanthine transport via diffusion (extracellular to periplasm) (HYXNtex)
   Hypoxanthine [extracellular space] ⇌ Hypoxanthine [periplasm]
   Genes: WP_054031343.1 or WP_083453482.1

35. L-isoleucine transport via diffusion (extracellular to periplasm) (ILEtex)
   L-Isoleucine [extracellular space] ⇌ L-Isoleucine [periplasm]
   Genes: WP_054031343.1 or WP_083453482.1

36. Isethionate transport via diffusion (extracellular to periplasm) (ISETACtex)
   Isethionic acid [extracellular space] ⇌ Isethionic acid [periplasm]
   Genes: WP_054031343.1 or WP_083453482.1

37. Potassium transport via diffusion (extracellular to periplasm) (Ktex)
   Potassium [extracellular space] ⇌ Potassium [periplasm]
   Genes: WP_054031343.1 or WP_083453482.1

38. L-leucine transport via diffusion (extracellular to periplasm) (LEUtex)
   L-Leucine [extracellular space] ⇌ L-Leucine [periplasm]
   Genes: WP_054031343.1 or WP_083453482.1

39. L-lysine transport via diffusion (extracellular to periplasm) (LYStex)
   L-Lysine [extracellular space] ⇌ L-Lysine [periplasm]
   Genes: WP_054031343.1 or WP_083453482.1

40. Methanol transport via diffusion (extracellular to periplasm) (MEOHtex)
   Methanol [extracellular space] ⇌ Methanol [periplasm]
   Genes: WP_054031343.1 or WP_083453482.1

41. L-methionine transport via diffusion (extracellular to periplasm) (METtex)
   L-Methionine [extracellular space] ⇌ L-Methionine [periplasm]

42. Magnesium (Mg+2) transport via diffusion (extracellular to periplasm) (MG2tex)
   Magnesium [extracellular space] ⇌ Magnesium [periplasm]
   Genes: WP_054031343.1 or WP_083453482.1

43. Manganese (Mn+2) transport via diffusion (extracellular to periplasm) (MNtex)
   Mn2+ [extracellular space] ⇌ Mn2+ [periplasm]
   Genes: WP_054031343.1 or WP_083453482.1

44. Molybdate transport via diffusion (extracellular to periplasm) (MOBDtex)
   Molybdate [extracellular space] ⇌ Molybdate [periplasm]
   Genes: WP_054031343.1 or WP_083453482.1

45. Methanesulfonate transport via diffusion (extracellular to periplasm) (MSO3tex)
   Methanesulfonate [extracellular space] ⇌ Methanesulfonate [periplasm]
   Genes: WP_054031343.1 or WP_083453482.1

46. Sodium transport via diffusion (extracellular to periplasm) (NAtex)
   Sodium [extracellular space] ⇌ Sodium [periplasm]
   Genes: WP_054031343.1 or WP_083453482.1

47. Ammonia transport via diffusion (extracellular to periplasm) (NH4tex)
   Ammonium [extracellular space] ⇌ Ammonium [periplasm]
   Genes: WP_054031343.1 or WP_083453482.1 (can also be spontaneous)

48. Nickel transport via diffusion (extracellular to periplasm) (NI2tex)
   Nickel [extracellular space] ⇌ Nickel [periplasm]
   Genes: WP_054031343.1 or WP_083453482.1

49. Nitrite transport via diffusion (extracellular to periplasm) (NO2tex)
   Nitrite [extracellular space] ⇌ Nitrite [periplasm]
   Genes: WP_054031343.1 or WP_083453482.1

50. Nitrate transport via diffusion (extracellular to periplasm) (NO3tex)
   Nitrate [extracellular space] ⇌ Nitrate [periplasm]
   Genes: WP_054031343.1 or WP_083453482.1

51. Nitric oxide transport via diffusion (extracellular to periplasm) (NOtex)
   Nitric oxide [extracellular space] ⇌ Nitric oxide [periplasm]

52. Octanoate transport via diffusion (extracellular to periplasm) (OCTAtex)
   Octanoate (n-C8:0) [extracellular space] ⇌ Octanoate (n-C8:0) [periplasm]

53. Phosphate transport via diffusion (extracellular to periplasm) (PItex)
   Phosphate [extracellular space] ⇌ Phosphate [periplasm]
   Genes: WP_054031343.1 or WP_083453482.1

54. Propionate transport via diffusion (PPAtex)
   Propionate (n-C3:0) [extracellular space] ⇌ Propionate (n-C3:0) [periplasm]
   Genes: WP_054031343.1 or WP_083453482.1

55. 3-phenylpropionate transport via diffusion (extracellular to periplasm) (PPPNtex)
   Phenylpropanoate [extracellular space] ⇌ Phenylpropanoate [periplasm]

56. L-Prolinylglycine transport via diffusion (extracellular to periplasm) (PROGLYtex)
   L-Prolinylglycine [extracellular space] ⇌ L-Prolinylglycine [periplasm]

57. L-proline transport via diffusion (extracellular to periplasm) (PROtex)
   L-Proline [extracellular space] ⇌ L-Proline [periplasm]

58. Putrescine transport via diffusion (extracellular to periplasm) (PTRCtex)
   Putrescine [extracellular space] ⇌ Putrescine [periplasm]

59. Pyruvate transport via diffusion (extracellular to periplasm) (PYRtex)
   Pyruvate [extracellular space] ⇌ Pyruvate [periplasm]
   Genes: WP_054031343.1 or WP_083453482.1

60. Sulfite transport via diffusion (extracellular to periplasm) (SO3tex)
   Sulfite [extracellular space] ⇌ Sulfite [periplasm]
   Genes: WP_054031343.1 or WP_083453482.1

61. Sulfate transport via diffusion (extracellular to periplasm) (SO4tex)
   Sulfate [extracellular space] ⇌ Sulfate [periplasm]
   Genes: WP_054031343.1 or WP_083453482.1

62. Sulfoaceate transport via diffusion (extracellular to periplasm) (SULFACtex)
   Sulfoacetate [extracellular space] ⇌ Sulfoacetate [periplasm]
   Genes: WP_054031343.1 or WP_083453482.1

63. D-tartrate transport via diffusion (extracellular to periplasm) (TARTRDtex)
   D-tartrate [extracellular space] ⇌ D-tartrate [periplasm]

64. Taurine transport via diffusion (extracellular to periplasm) (TAURtex)
   Taurine [extracellular space] ⇌ Taurine [periplasm]
   Genes: WP_054031343.1 or WP_083453482.1

65. L-threonine transport via diffusion (extracellular to periplasm) (THRtex)
   L-Threonine [extracellular space] ⇌ L-Threonine [periplasm]

66. Thiosulfate transport via diffusion (extracellular to periplasm) (TSULtex)
   Thiosulfate [extracellular space] ⇌ Thiosulfate [periplasm]
   Genes: WP_054031343.1 or WP_083453482.1

67. L-valine transport via diffusion (extracellular to periplasm) (VALtex)
   L-Valine [extracellular space] ⇌ L-Valine [periplasm]
   Genes: WP_054031343.1 or WP_083453482.1

68. Zinc (Zn+2) transport via diffusion (extracellular to periplasm) (Zn2tex)
   Zinc [extracellular space] ⇌ Zinc [periplasm]
   Genes: WP_054031343.1 or WP_083453482.1

Genes: WP_054033976.1, WP_054031343.1, WP_083453482.1, WP_054031096.1